Organism: Halomonas stenophila. Proteins placed by automatic annotation (unreviewed entries).

Other members. Genes: FHR97_001007 (A0A7W5HKM3)

Pathway: alginate biosynthesis (glycan biosynthesis) in Halomonas stenophila.
